EMBL GEMs Kyrpidia tusciae DSM 2912: Alanine and Aspartate Metabolism
Organism: Kyrpidia tusciae DSM 2912
8 reactions and 8 genes.
The model file names no subsystems; reactions are grouped by the subsystem or pathway that their identifiers have in BiGG, VMH, KEGG or MetaCyc, so a group may be only a fragment of its pathway.

- L-Alanine ⇌ D-Alanine in the cytosol. Alanine racemase (EC 5.1.1.1), encoded by WP_013076927.1.
- 2-Oxoglutarate + L-Alanine ⇌ L-Glutamate + Pyruvate in the cytosol. L-alanine transaminase (EC 2.6.1.2), encoded by WP_013074746.1.
- 2-Oxoglutarate + L-Aspartate ⇌ L-Glutamate + Oxaloacetate in the cytosol. Aspartate transaminase (EC 2.6.1.1), encoded by WP_013077171.1.
- L-Asparagine + H2O → L-Aspartate + Ammonium in the periplasm. L-asparaginase (EC 3.5.1.38), encoded by WP_013074933.1.
- L-Asparagine + H2O → L-Aspartate + Ammonium in the cytosol. L-asparaginase (EC 3.5.1.38), encoded by WP_013074933.1.
- L-Aspartate + ATP + L-Glutamine + H2O → AMP + L-Asparagine + L-Glutamate + H+ + Diphosphate in the cytosol. Asparagine synthase (glutamine-hydrolysing) (EC 6.3.5.4), encoded by WP_013074357.1 or WP_013074756.1.
- L-Aspartate + H2O + O2 → Hydrogen peroxide + Ammonium + Oxaloacetate in the cytosol. L-aspartate oxidase (EC 1.4.3.2), encoded by WP_013074171.1.
- L-Aspartate → Fumarate + Ammonium in the cytosol. L-aspartase (EC 4.3.1.1), encoded by WP_041304766.1.